Vancomycin resistance - Pseudomonas sp. StFLB209
KEGG pathway pses01502
Organism: Pseudomonas sp. StFLB209 (Prokaryotes > Bacteria > other Gammaproteobacteria > Pseudomonas)
The steps and any description are KEGG's general ones. This genome's genes are matched to them by orthology.
Class: Human Diseases > Drug resistance: antimicrobial

Vancomycin (VCM) is a glycopeptide antibiotic agent that inhibits the synthesis of peptidolgycan in the production of bacterial cell walls. It is active in most Gram-positive bacteria and acts by binding to the D-Ala-D-Ala C-terminus of pentapeptide, thus blocking the addition of subunits to the peptidoglycan backbone. The resistance to VCM was first described among enterococci in the late 1980s in Europe. Subsequently, vancomycin-resistant enteococci (VRE) have been observed in many countries. The genes encoding resistance are carried on plasmids that can tranfer themselves from cell to cell and on tranponsons that can jump from plamids to the chromosome. Up to now, at least six resistance operon types are characterized, namely VanA, VanB, VanC, VanD, VanE and VanG. The VanA and VanB operons are detected on plasmids or in the chromosome, whereas the rest are found in the chromosome. In addition, Streptomyces, which is non-pathogenic, non-glycopeptide-producing actinomycete, also shows high-level resistance to VCM. In Streptomyces, novel genes (vanK and vanJ) are characterized with no counterparts found in the resistance clusters of pathogenic bacteria. The expression of vancomycin resistance pathway is induced by the VanS-VanR two component system, and D-Ala-D-Lac or D-Ala-D-Ser dipsipeptides are formed in place of D-Ala-D-Ala dipeptide. Thus, VCM cannot bind to pentadepsipeptide[D-Lac] or pentadepsipeptide[D-Ser]. The D-Ala-D-Lac variation shows high levels of resistance to VCM, especially in VanA type, wheras the D-Ala-D-Ser variation shows low levels of resistance. The modified pepidoglycan can interact with cross-linking enzymes (PBPs), thus cell wall is successfully formed.

## Genes
  ddl (PSCI_0514): D-alanyl-alanine synthetase A [K01921; EC 6.3.2.4]
  ddl (PSCI_2860): D-alanine-D-alanine ligase [K01921; EC 6.3.2.4]
  dadX (PSCI_1611): alanine racemase [K01775; EC 5.1.1.1]
  PSCI_2854: UDP-N-acetylmuramoyl-tripeptide-D-alanyl-D-alanine ligase [K01929; EC 6.3.2.10]
  mraY (PSCI_2855): phospho-N-acetylmuramoyl-pentapeptide-transferase [K01000; EC 2.7.8.13]
  murG (PSCI_2858): undecaprenyldiphospho-muramoylpentapeptide beta-N-acetylglucosaminyltransferase [K02563; EC 2.4.1.227]
